Pathway: Biosynthesis of various plant secondary metabolites - Pirellula sp. SH-Sr6A
KEGG pathway pir00999
Organism: Pirellula sp. SH-Sr6A (Prokaryotes > Bacteria > Planctomycetota > Pirellula)
Projected from a reference pathway through KEGG orthologs, so not all of it need apply to this organism.
Class: Metabolism > Biosynthesis of other secondary metabolites

Reactions
  L-Methionine => S-Adenosyl-L-methionine. Orthophosphate + Diphosphate + S-Adenosyl-L-methionine <=> ATP + L-Methionine + H2O (R00177, EC 2.5.1.6). Catalysed by S-adenosylmethionine synthetase: metK (VN12_03120).
  3-Dehydroshikimate => 3,5-Dehydroshikimate. 3-Dehydroshikimate + NADP+ <=> 3,5-Dehydroshikimate + NADPH + H+ (R12885, EC 1.1.1.25). Catalysed by 3-dehydroquinate dehydratase / shikimate dehydrogenase: aroE (VN12_16040).
